Pathway: Aminoacyl-tRNA biosynthesis - Candidatus Mycalebacterium zealandia
KEGG pathway mzl00970
Organism: Candidatus Mycalebacterium zealandia (Prokaryotes > Bacteria > Thermodesulfobacteriota > Mycalebacterium)
Projected from a reference pathway through KEGG orthologs, so not all of it need apply to this organism.
Only part of this genome's gene assignments is listed here.
Class: Genetic Information Processing > Translation

## Reactions
* L-Alanine => L-Alanyl-tRNA. ATP + L-Alanine + tRNA(Ala) <=> AMP + Diphosphate + L-Alanyl-tRNA (R03038, EC 6.1.1.7). Catalysed by alanyl-tRNA synthetase: alaS (GKS04_04505).
* L-Arginine => L-Arginyl-tRNA(Arg). ATP + L-Arginine + tRNA(Arg) <=> AMP + Diphosphate + L-Arginyl-tRNA(Arg) (R03646, EC 6.1.1.19). Catalysed by arginyl-tRNA synthetase: GKS04_00595.
* L-Asparaginyl-tRNA(Asn) => L-Aspartyl-tRNA(Asn). L-Asparaginyl-tRNA(Asn) + L-Glutamate + Orthophosphate + ADP <=> L-Aspartyl-tRNA(Asn) + L-Glutamine + ATP + H2O (R04212, EC 6.3.5.6). Catalysed by aspartyl-tRNA(Asn)/glutamyl-tRNA(Gln) amidotransferase subunit A: gatA (GKS04_03240); aspartyl-tRNA(Asn)/glutamyl-tRNA(Gln) amidotransferase subunit B: gatB (GKS04_03260); aspartyl-tRNA(Asn)/glutamyl-tRNA(Gln) amidotransferase subunit C: gatC (GKS04_03245).
* Glutaminyl-tRNA => L-Glutamyl-tRNA(Gln). Glutaminyl-tRNA + L-Glutamate + Orthophosphate + ADP <=> L-Glutamyl-tRNA(Gln) + L-Glutamine + ATP + H2O (R03905, EC 6.3.5.7). Catalysed by aspartyl-tRNA(Asn)/glutamyl-tRNA(Gln) amidotransferase subunit A: gatA; aspartyl-tRNA(Asn)/glutamyl-tRNA(Gln) amidotransferase subunit B: gatB; aspartyl-tRNA(Asn)/glutamyl-tRNA(Gln) amidotransferase subunit C: gatC.
* Glycine => Glycyl-tRNA(Gly). ATP + Glycine + tRNA(Gly) <=> AMP + Diphosphate + Glycyl-tRNA(Gly) (R03654, EC 6.1.1.14). Catalysed by glycyl-tRNA synthetase alpha chain: glyQ (GKS04_02275).
* L-Isoleucine => L-Isoleucyl-tRNA(Ile). ATP + L-Isoleucine + tRNA(Ile) <=> AMP + Diphosphate + L-Isoleucyl-tRNA(Ile) (R03656, EC 6.1.1.5). Catalysed by isoleucyl-tRNA synthetase: ileS (GKS04_03395).
* L-Lysine => L-Lysyl-tRNA. ATP + L-Lysine + tRNA(Lys) <=> AMP + Diphosphate + L-Lysyl-tRNA (R03658, EC 6.1.1.6). Catalysed by lysyl-tRNA synthetase, class II: lysS (GKS04_04090).
* L-Methionine => L-Methionyl-tRNA. ATP + L-Methionine + tRNA(Met) <=> AMP + Diphosphate + L-Methionyl-tRNA (R03659, EC 6.1.1.10). Catalysed by methionyl-tRNA synthetase: metG (GKS04_01890).
* L-Phenylalanine => L-Phenylalanyl-tRNA(Phe). ATP + L-Phenylalanine + tRNA(Phe) <=> AMP + Diphosphate + L-Phenylalanyl-tRNA(Phe) (R03660, EC 6.1.1.20). Catalysed by phenylalanyl-tRNA synthetase alpha chain: pheS (GKS04_02605).
* L-Proline => L-Prolyl-tRNA(Pro). ATP + L-Proline + tRNA(Pro) <=> AMP + Diphosphate + L-Prolyl-tRNA(Pro) (R03661, EC 6.1.1.15). Catalysed by prolyl-tRNA synthetase: GKS04_02495.
* L-Serine => L-Seryl-tRNA(Ser). ATP + L-Serine + tRNA(Ser) <=> AMP + Diphosphate + L-Seryl-tRNA(Ser) (R03662, EC 6.1.1.11). Catalysed by seryl-tRNA synthetase: serS (GKS04_05760).
* L-Threonine => L-Threonyl-tRNA(Thr). ATP + L-Threonine + tRNA(Thr) <=> AMP + Diphosphate + L-Threonyl-tRNA(Thr) (R03663, EC 6.1.1.3). Catalysed by threonyl-tRNA synthetase: thrS (GKS04_02105).
* L-Tryptophan => L-Tryptophanyl-tRNA(Trp). ATP + L-Tryptophan + tRNA(Trp) <=> AMP + Diphosphate + L-Tryptophanyl-tRNA(Trp) (R03664, EC 6.1.1.2). Catalysed by tryptophanyl-tRNA synthetase: trpS (GKS04_05665).
* L-Aspartate => L-Aspartyl-tRNA(Asp). tRNA(Asp) + L-Aspartate + ATP <=> L-Aspartyl-tRNA(Asp) + Diphosphate + AMP (R05577, EC 6.1.1.12). Catalysed by aspartyl-tRNA synthetase: aspS (GKS04_05430).
* L-Serine => L-Seryl-tRNA(Sec). ATP + L-Serine + tRNA(Sec) <=> AMP + Diphosphate + L-Seryl-tRNA(Sec) (R08218, EC 6.1.1.11). Catalysed by seryl-tRNA synthetase: serS.

## Other genes on the map
* GKS04_03945: tRNA-Cys [K14222]
